Triacylglycerol biosynthesis in Trujillonella endophytica

Class: Glycerolipid metabolism. Proteins placed by automatic annotation (unreviewed entries).

Member: diacylglycerol O-acyltransferase (EC 2.3.1.20). Genes: SAMN05660991_01432 (A0A1H8RZL2), SAMN05660991_01922 (A0A1H8SYU8), SAMN05660991_01956 (A0A1H8T061), SAMN05660991_01955 (A0A1H8T0N1), SAMN05660991_03758 (A0A1H8VS24)
  an acyl-CoA + a 1,2-diacyl-sn-glycerol = a triacyl-sn-glycerol + CoA [RHEA:10868]
